SNCA
Organism: Sus scrofa
Protein name: Alpha-synuclein

Receptors in cell-cell communication lists:
APLP1: listed by ConnectomeDB2025; inferred from the human pair; PMID 38821932
LAG3: listed by ConnectomeDB2025; inferred from the human pair; PMID 27708076